One subsystem of ecYeastGEM (ecModels, model), a genome-scale metabolic model of Saccharomyces cerevisiae S288C: 17 reactions and 9 genes.

1. 4-amino-4-deoxychorismate synthase (No1)
   chorismate + L-glutamine + 0.01634 prot_P37254 => 4-amino-4-deoxychorismate + L-glutamate  (cytoplasm)
   Genes: ABZ1 [YNR033W]

2. dihydrofolate synthase (No1)
   7,8-dihydropteroate + ATP + L-glutamate + 0.022878 prot_Q12676 => ADP + dihydrofolic acid + H+ + phosphate  (cytoplasm)
   Genes: FOL3 [YMR113W]

3. dihydrofolate reductase (No1)
   dihydrofolic acid + H+ + NADPH + 4.5612e-06 prot_P07807 => NADP(+) + THF  (cytoplasm)
   Genes: DFR1 [YOR236W]

4. tetrahydrofolate:L-glutamate gamma-ligase (ADP-forming) (arm)
   ATP + L-glutamate + THF => pmet_r_1031  (cytoplasm)
   Genes: RMA1 [YKL132C] or MET7 [YOR241W]

5. tetrahydrofolate:L-glutamate gamma-ligase (ADP-forming) (No1)
   pmet_r_1031 + 0.00013889 prot_P36001 => 5,6,7,8-tetrahydrofolyl-L-glutamic acid + ADP + H+ + phosphate  (cytoplasm)
   Genes: RMA1 [YKL132C]

6. tetrahydrofolate:L-glutamate gamma-ligase (ADP-forming) (reversible) (arm)
   5,6,7,8-tetrahydrofolyl-L-glutamic acid + ADP + H+ + phosphate => pmet_r_1031_REV  (cytoplasm)
   Genes: RMA1 [YKL132C] or MET7 [YOR241W]

7. tetrahydrofolate:L-glutamate gamma-ligase (ADP-forming) (reversible) (No1)
   0.00013889 prot_P36001 + pmet_r_1031_REV => ATP + L-glutamate + THF  (cytoplasm)
   Genes: RMA1 [YKL132C]

8. tetrahydrofolate:L-glutamate gamma-ligase (ADP-forming) (reversible) (No2)
   0.00013889 prot_Q08645 + pmet_r_1031_REV => ATP + L-glutamate + THF  (cytoplasm)
   Genes: MET7 [YOR241W]

9. tetrahydrofolate:L-glutamate gamma-ligase (ADP-forming) (No2)
   pmet_r_1031 + 0.00013889 prot_Q08645 => 5,6,7,8-tetrahydrofolyl-L-glutamic acid + ADP + H+ + phosphate  (cytoplasm)
   Genes: MET7 [YOR241W]

10. dihydrofolate reductase (No1)
   dihydrofolic acid [mitochondrion] + H+ [mitochondrion] + NADPH [mitochondrion] + 4.5612e-06 prot_P07807 [cytoplasm] => NADP(+) [mitochondrion] + THF [mitochondrion]
   Genes: DFR1 [YOR236W]

11. dihydroneopterin aldolase (No1)
   7,8-dihydroneopterin [mitochondrion] + 0.0033875 prot_P53848 [cytoplasm] => 2-amino-6-(hydroxymethyl)-7,8-dihydropteridin-4-ol [mitochondrion] + glycolaldehyde [mitochondrion]
   Genes: FOL1 [YNL256W]

12. 2-amino-4-hydroxy-6-hydroxymethyldihydropteridine diphosphokinase (No1)
   2-amino-6-(hydroxymethyl)-7,8-dihydropteridin-4-ol [mitochondrion] + ATP [mitochondrion] + 0.00012121 prot_P53848 [cytoplasm] => (2-amino-4-hydroxy-7,8-dihydropteridin-6-yl)methyl trihydrogen diphosphate [mitochondrion] + AMP [mitochondrion] + H+ [mitochondrion]
   Genes: FOL1 [YNL256W]

13. dihydropteroate synthase (No1)
   (2-amino-4-hydroxy-7,8-dihydropteridin-6-yl)methyl trihydrogen diphosphate [mitochondrion] + 4-aminobenzoate [mitochondrion] + 0.0025484 prot_P53848 [cytoplasm] => 7,8-dihydropteroate [mitochondrion] + diphosphate [mitochondrion]
   Genes: FOL1 [YNL256W]

14. dihydropteroate synthase (No1)
   2-amino-6-(hydroxymethyl)-7,8-dihydropteridin-4-ol [mitochondrion] + 4-aminobenzoate [mitochondrion] + 0.0025484 prot_P53848 [cytoplasm] => 7,8-dihydropteroate [mitochondrion] + H2O [mitochondrion]
   Genes: FOL1 [YNL256W]

15. GTP cyclohydrolase I (No1)
   GTP + H2O + 0.0071225 prot_P51601 => 7,8-dihydroneopterin 3'-triphosphate + formate + H+  (cytoplasm)
   Genes: FOL2 [YGR267C]

16. alkaline phosphatase (dihydroneopterin) (No1)
   7,8-dihydroneopterin 3'-triphosphate + 3 H2O + 2.3511e-06 prot_P11491 => 7,8-dihydroneopterin + 2 H+ + 3 phosphate  (cytoplasm)
   Genes: PHO8 [YDR481C]

17. GTP cyclohydrolase II (No1)
   GTP + 3 H2O + 6.43e-07 prot_P38066 => 2,5-diamino-4-hydroxy-6-(5-phosphoribosylamino)pyrimidine + diphosphate + formate + 2 H+  (cytoplasm)
   Genes: RIB1 [YBL033C]

Subsystem: Folate biosynthesis